N-acetylneuraminate degradation in Sylvia atricapilla

Class: Amino-sugar metabolism. Proteins placed by automatic annotation (unreviewed entries).

Sub-pathway: D-fructose 6-phosphate from N-acetylneuraminate
Step 4 of 5: N-acetylglucosamine-6-phosphate deacetylase (EC 3.5.1.25). Genes: Amdhd2 (SYLATR_R09096, A0A7K7EK20)
  N-acetyl-D-glucosamine 6-phosphate + H2O = D-glucosamine 6-phosphate + acetate [RHEA:22936]
